Organism: Thermoclostridium caenicola. Proteins placed by automatic annotation (unreviewed entries).

Sub-pathway: S-adenosyl-L-methionine from L-methionine
Step 1 of 1: methionine adenosyltransferase (EC 2.5.1.6). Genes: metK (SAMN05444373_101131, A0A1M6EAF8)
  L-methionine + ATP + H2O = S-adenosyl-L-methionine + phosphate + diphosphate [RHEA:21080]

Pathway: S-adenosyl-L-methionine biosynthesis (amino-acid biosynthesis) in Thermoclostridium caenicola.
